Solute transport > primary active transport > VHP PPase family > proton-translocating pyrophosphatase (VHP2)
Triticum aestivum, MapMan bin assignment (PLAZA 5.0)

Identifier: 24.1.4.2
Parent bin: Solute transport > primary active transport > VHP PPase family

Genes assigned to this bin (2):
- LOC123138732 (pyrophosphate-energized membrane proton pump 3)
- LOC123145805 (pyrophosphate-energized membrane proton pump 3)
